# Cell cycle organisation > organellar DNA replication > RNA primer removal

Organism: Magnolia biondii
Source: MapMan bin assignment (PLAZA 5.0)

Cell cycle organisation > organellar DNA replication > RNA primer removal > plastidial RNA exonuclease (2):
MBI17_g01761_MAGBIO MBI17_g15293_MAGBIO

Cell cycle organisation > organellar DNA replication > RNA primer removal > mitochondrial RNA exonuclease (1):
MBI08_g25563_MAGBIO

Identifier: 13.5.6
Parent bin: Cell cycle organisation > organellar DNA replication
Child terms with annotated genes: Cell cycle organisation > organellar DNA replication > RNA primer removal > plastidial RNA exonuclease (2); Cell cycle organisation > organellar DNA replication > RNA primer removal > mitochondrial RNA exonuclease (1)
